Arsenic uptake and detoxification

Organism: Ipomoea triloba
Source: Plant Reactome R-ITR-9618218; GO: arsenate ion transmembrane transport (GO:1901684)

Inferred computationally, by protein orthology, from the curated rice pathway; names of forms and residue numbers follow that pathway's proteins.

Part of: Response to heavy metals

Steps (the source gives no order):

Step 1: Arsenite import by aquaporins
Inputs: arsenite(3-) [extracellular region]
Outputs: arsenite(3-) [cytosol]
Catalyst: Aquaporins [plasma membrane], arsenite transmembrane transporter activity
Where:
  Aquaporins = any of Homologues of NIP1;1, LOC116020798, Homologues of NIP3;1, Homologues of PIP2;4, LOC115999088
  Homologues of NIP1;1 = any of LOC116027028, LOC116033028, itb01g06690, LOC116031878
  Homologues of NIP3;1 = any of LOC116026878, LOC116033600, LOC116000403
  Homologues of PIP2;4 = any of LOC116025987, LOC116022984, LOC116016575, LOC116016911, LOC116016910, LOC116022810

Step 2: Arsenite import by NRAMP1
Inputs: arsenite(3-) [extracellular region]
Outputs: arsenite(3-) [cytosol]
Catalyst: itb13g16020 [plasma membrane], arsenite transmembrane transporter activity

Step 3: Conversion of As(V) to As(III)
Inputs: arsenate + GSH
Outputs: GSSG + arsenite(3-)
Takes place in: cytosol
Catalyst: LOC116020887, arsenate reductase (glutaredoxin) activity (EC 1.20.4.1)
Where:
  arsenate = arsenic acid
  GSH = glutathionate(1-)
  GSSG = glutathione disulfide(2-)

Step 4: DMAA import
Inputs: DMAA [extracellular region]
Outputs: DMAA [cytosol]
Catalyst: LOC116020798 [plasma membrane], obsolete inorganic molecular entity transmembrane transporter activity
Where:
  DMAA = dimethylarsinic acid

Step 5: MMAA import
Inputs: MMAA [extracellular region]
Outputs: MMAA [cytosol]
Where:
  MMAA = methylarsonic acid

Step 6: Sequesteration of As(III)
Inputs: As(III)-PC [cytosol]
Outputs: As(III)-PC [plant-type vacuole]
Catalyst: Homologues of ABCC1 [plant-type vacuole membrane], ATPase-coupled arsenite transmembrane transporter activity (EC 7.3.2.7)
Where:
  As(III)-PC = complex of GSH, arsenite(3-)
  Homologues of ABCC1 = any of itb10g05790, LOC116026110, itb10g05810, LOC116033032, LOC116031852

Genes (22): LOC115999088, LOC116000403, LOC116016575, LOC116016910, LOC116016911, LOC116020798, LOC116020887, LOC116022810, LOC116022984, LOC116025987, LOC116026110, LOC116026878, LOC116027028, LOC116031852, LOC116031878, LOC116033028, LOC116033032, LOC116033600, itb01g06690, itb10g05790, itb10g05810, itb13g16020